Receptor: CD72
Organism: Pan troglodytes

Ligands in cell-cell communication lists:
- SEMA4D: listed by ConnectomeDB2025; inferred from the human pair; PMID 11114375, 12882840, 17244710